Glycerophospholipid metabolism in Geodermatophilus siccatus DSM 45419
Subsystem of EMBL GEMs Geodermatophilus siccatus DSM 45419, a genome-scale metabolic model of Geodermatophilus siccatus DSM 45419. It holds 87 reactions and 21 genes.
The model file names no subsystems; reactions are grouped by the subsystem or pathway that their identifiers have in BiGG, VMH, KEGG or MetaCyc, so a group may be only a fragment of its pathway.

reaction | equation | compartment | EC | gene rule | PMID
2-acyl-glycerophospho-ethanolamine acyltransferase (n-C12:0) | 2-Acyl-sn-glycero-3-phosphoethanolamine (n-C12:0) + ATP + Dodecanoate (n-C12:0) => AMP + Phosphatidylethanolamine (didodecanoyl, n-C12:0) + Diphosphate | cytosol | - | WP_091217634.1 or WP_091218497.1 | -
2-acyl-glycerophospho-ethanolamine acyltransferase (n-C14:0) | 2-Acyl-sn-glycero-3-phosphoethanolamine (n-C14:0) + ATP + Tetradecanoate (n-C14:0) => AMP + Phosphatidylethanolamine (ditetradecanoyl, n-C14:0) + Diphosphate | cytosol | - | WP_091217634.1 or WP_091218497.1 | -
2-acyl-glycerophospho-ethanolamine acyltransferase (n-C18:1) | 2-Acyl-sn-glycero-3-phosphoethanolamine (n-C18:1) + ATP + Octadecenoate (n-C18:1) => AMP + Phosphatidylethanolamine (dioctadec-11-enoyl, n-C18:1) + Diphosphate | cytosol | - | WP_091217634.1 or WP_091218497.1 | -
2-acyl-glycerophospho-glycerol acyltransferase (n-C12:0) | 2-Acyl-sn-glycero-3-phosphoglycerol (n-C12:0) + ATP + Dodecanoate (n-C12:0) => AMP + Phosphatidylglycerol (didodecanoyl, n-C12:0) + Diphosphate | cytosol | - | WP_091217634.1 or WP_091218497.1 | -
2-acyl-glycerophospho-glycerol acyltransferase (n-C14:0) | 2-Acyl-sn-glycero-3-phosphoglycerol (n-C14:0) + ATP + Tetradecanoate (n-C14:0) => AMP + Phosphatidylglycerol (ditetradecanoyl, n-C14:0) + Diphosphate | cytosol | - | WP_091217634.1 or WP_091218497.1 | -
2-acyl-glycerophospho-glycerol acyltransferase (n-C18:1) | 2-Acyl-sn-glycero-3-phosphoglycerol (n-C18:1) + ATP + Octadecenoate (n-C18:1) => AMP + Phosphatidylglycerol (dioctadec-11-enoyl, n-C18:1) + Diphosphate | cytosol | - | WP_091217634.1 or WP_091218497.1 | -
Diacylglycerol kinase (n-C12:0) | 1,2-Diacyl-sn-glycerol (didodecanoyl, n-C12:0) + ATP => ADP + H+ + 1,2-didodecanoyl-sn-glycerol 3-phosphate | cytosol | - | - | -
CDP-diacylglycerol synthetase (n-C12:0) | CTP + H+ + 1,2-didodecanoyl-sn-glycerol 3-phosphate => CDP-1,2-didodecanoylglycerol + Diphosphate | cytosol | 2.7.7.41 | WP_091212284.1 | -
Phosphatidylglycerol synthase (n-C12:0) | CDP-1,2-didodecanoylglycerol + Glycerol 3-phosphate => CMP + H+ + Phosphatidylglycerophosphate (didodecanoyl, n-C12:0) | cytosol | 2.7.8.5 | - | -
Phosphatidylserine syntase (n-C12:0) | CDP-1,2-didodecanoylglycerol + L-Serine => CMP + H+ + Phosphatidylserine (didodecanoyl, n-C12:0) | cytosol | 2.7.8.8 | WP_091212766.1 | -
Phosphatidylserine decarboxylase (n-C12:0) | H+ + Phosphatidylserine (didodecanoyl, n-C12:0) => CO2 + Phosphatidylethanolamine (didodecanoyl, n-C12:0) | cytosol | 4.1.1.65 | WP_091212763.1 | -
Diacylglycerol kinase (n-C14:1) | 1,2-Diacyl-sn-glycerol (ditetradec-7-enoyl, n-C14:1) + ATP => ADP + H+ + 1,2-ditetradec-7-enoyl-sn-glycerol 3-phosphate | cytosol | - | - | -
CDP-diacylglycerol synthetase (n-C14:1) | CTP + H+ + 1,2-ditetradec-7-enoyl-sn-glycerol 3-phosphate => CDP-1,2-ditetradec-7-enoylglycerol + Diphosphate | cytosol | 2.7.7.41 | - | -
Phosphatidylglycerol synthase (n-C14:1) | CDP-1,2-ditetradec-7-enoylglycerol + Glycerol 3-phosphate => CMP + H+ + Phosphatidylglycerophosphate (ditetradec-7-enoyl, n-C14:1) | cytosol | - | - | -
Diacylglycerol kinase (n-C16:0) | 1,2-Diacyl-sn-glycerol (dihexadecanoyl, n-C16:0) + ATP => ADP + H+ + 1,2-dihexadecanoyl-sn-glycerol 3-phosphate | cytosol | 2.7.1.107 | WP_091218487.1 | -
CDP-diacylglycerol synthetase (n-C16:0) | CTP + H+ + 1,2-dihexadecanoyl-sn-glycerol 3-phosphate => CDP-1,2-dihexadecanoylglycerol + Diphosphate | cytosol | 2.7.7.41 | WP_091212284.1 or WP_091213636.1 | -
CDPPT160 | CDP-1,2-dihexadecanoylglycerol + Myo-Inositol => CMP + H+ + Phosphatidyl 1D myo inositol | cytosol | - | WP_091218043.1 | -
Phosphatidylglycerol synthase (n-C16:0) | CDP-1,2-dihexadecanoylglycerol + Glycerol 3-phosphate => CMP + H+ + Phosphatidylglycerophosphate (dihexadecanoyl, n-C16:0) | cytosol | 2.7.8.5 | WP_091214225.1 or WP_091222558.1 | -
Phosphatidylserine syntase (n-C16:0) | CDP-1,2-dihexadecanoylglycerol + L-Serine => CMP + H+ + Phosphatidylserine (dihexadecanoyl, n-C16:0) | cytosol | 2.7.8.8 | WP_091212766.1 | -
Phosphatidylserine decarboxylase (n-C16:0) | H+ + Phosphatidylserine (dihexadecanoyl, n-C16:0) => CO2 + Phosphatidylethanolamine (dihexadecanoyl, n-C16:0) | cytosol | 4.1.1.65 | WP_091212763.1 | -
Lysophospholipase L2 (2-acylglycerophosphotidate, n-C14:1) | 2-tetradec-7-enoyl-sn-glycerol 3-phosphate + H2O => Glycerol 3-phosphate + 2 H+ + Tetradecenoate (n-C14:1) | cytosol | 3.1.1.5 | - | -
Glycerol-3-phosphate acyltransferase (C12:0) | Dodecanoyl-ACP (n-C12:0ACP) + Glycerol 3-phosphate => 1-dodecanoyl-sn-glycerol 3-phosphate + Acyl carrier protein | cytosol | 2.3.1.15 | - | -
1-tetradecanoyl-sn-glycerol 3-phosphate O-acyltransferase (n-C12:0) | 1-dodecanoyl-sn-glycerol 3-phosphate + Dodecanoyl-ACP (n-C12:0ACP) => Acyl carrier protein + 1,2-didodecanoyl-sn-glycerol 3-phosphate | cytosol | 2.3.1.51 | - | -
Glycerol-3-phosphate acyltransferase (C14:1) | Glycerol 3-phosphate + Cis-tetradec-7-enoyl-[acyl-carrier protein] (n-C14:1) => 1-tetradec-7-enoyl-sn-glycerol 3-phosphate + Acyl carrier protein | cytosol | 2.3.1.15 | - | -
1-tetradec-7-enoyl-sn-glycerol 3-phosphate O-acyltransferase (n-C14:1) | 1-tetradec-7-enoyl-sn-glycerol 3-phosphate + Cis-tetradec-7-enoyl-[acyl-carrier protein] (n-C14:1) => Acyl carrier protein + 1,2-ditetradec-7-enoyl-sn-glycerol 3-phosphate | cytosol | 2.3.1.51 | - | -
Glycerol-3-phosphate acyltransferase (C16:0) | Glycerol 3-phosphate + Palmitoyl-ACP (n-C16:0ACP) => 1-hexadecanoyl-sn-glycerol 3-phosphate + Acyl carrier protein | cytosol | 2.3.1.15 | - | -
1-hexadecanoyl-sn-glycerol 3-phosphate O-acyltransferase (n-C16:0) | 1-hexadecanoyl-sn-glycerol 3-phosphate + Palmitoyl-ACP (n-C16:0ACP) => Acyl carrier protein + 1,2-dihexadecanoyl-sn-glycerol 3-phosphate | cytosol | 2.3.1.51 | WP_091219922.1 | -
Glycerol-3-phosphate acyltransferase (C16:1) | Glycerol 3-phosphate + Cis-hexadec-9-enoyl-[acyl-carrier protein] (n-C16:1) => 1-hexadec-9-enoyl-sn-glycerol 3-phosphate + Acyl carrier protein | cytosol | 2.3.1.15 | - | -
1-hexadec-7-enoyl-sn-glycerol 3-phosphate O-acyltransferase (n-C16:1) | 1-hexadec-9-enoyl-sn-glycerol 3-phosphate + Cis-hexadec-9-enoyl-[acyl-carrier protein] (n-C16:1) => Acyl carrier protein + 1,2-dihexadec-9-enoyl-sn-glycerol 3-phosphate | cytosol | 2.3.1.51 | - | -
CDP-diacylglycerol synthetase (n-C16:1) | CTP + H+ + 1,2-dihexadec-9-enoyl-sn-glycerol 3-phosphate => CDP-1,2-dihexadec-9-enoylglycerol + Diphosphate | cytosol | 2.7.7.41 | WP_091212284.1 | -
Phosphatidylserine syntase (n-C16:1) | CDP-1,2-dihexadec-9-enoylglycerol + L-Serine => CMP + H+ + Phosphatidylserine (dihexadec-9-enoyl, n-C16:1) | cytosol | 2.7.8.8 | WP_091212766.1 | -
Phosphatidylserine decarboxylase (n-C16:1) | H+ + Phosphatidylserine (dihexadec-9-enoyl, n-C16:1) => CO2 + Phosphatidylethanolamine (dihexadec-9enoyl, n-C16:1) | cytosol | 4.1.1.65 | WP_091212763.1 | -
Glycerol-3-phosphate acyltransferase (C18:0) | Glycerol 3-phosphate + Octadecanoyl-ACP (n-C18:0ACP) => 1-octadecanoyl-sn-glycerol 3-phosphate + Acyl carrier protein | cytosol | 2.3.1.15 | - | -
1-octadecanoyl-sn-glycerol 3-phosphate O-acyltransferase (n-C18:0) | 1-octadecanoyl-sn-glycerol 3-phosphate + Octadecanoyl-ACP (n-C18:0ACP) => Acyl carrier protein + 1,2-dioctadecanoyl-sn-glycerol 3-phosphate | cytosol | 2.3.1.51 | - | -
CDP-diacylglycerol synthetase (n-C18:0) | CTP + H+ + 1,2-dioctadecanoyl-sn-glycerol 3-phosphate => CDP-1,2-dioctadecanoylglycerol + Diphosphate | cytosol | 2.7.7.41 | WP_091212284.1 | -
Phosphatidylserine syntase (n-C18:0) | CDP-1,2-dioctadecanoylglycerol + L-Serine => CMP + H+ + Phosphatidylserine (dioctadecanoyl, n-C18:0) | cytosol | 2.7.8.8 | WP_091212766.1 | -
Phosphatidylserine decarboxylase (n-C18:0) | H+ + Phosphatidylserine (dioctadecanoyl, n-C18:0) => CO2 + Phosphatidylethanolamine (dioctadecanoyl, n-C18:0) | cytosol | 4.1.1.65 | WP_091212763.1 | -
Glycerol-3-phosphate acyltransferase (C18:1) | Glycerol 3-phosphate + Cis-octadec-11-enoyl-[acyl-carrier protein] (n-C18:1) => 1-octadec-11-enoyl-sn-glycerol 3-phosphate + Acyl carrier protein | cytosol | 2.3.1.15 | - | -
1-octadec-7-enoyl-sn-glycerol 3-phosphate O-acyltransferase (n-C18:1) | 1-octadec-11-enoyl-sn-glycerol 3-phosphate + Cis-octadec-11-enoyl-[acyl-carrier protein] (n-C18:1) => Acyl carrier protein + 1,2-dioctadec-11-enoyl-sn-glycerol 3-phosphate | cytosol | 2.3.1.51 | - | -
CDP-diacylglycerol synthetase (n-C18:1) | CTP + H+ + 1,2-dioctadec-11-enoyl-sn-glycerol 3-phosphate => CDP-1,2-dioctadec-11-enoylglycerol + Diphosphate | cytosol | 2.7.7.41 | WP_091212284.1 | -
CDP-Diacylglycerol pyrophostatase (n-C18:1) | CDP-1,2-dioctadec-11-enoylglycerol + H2O => CMP + 2 H+ + 1,2-dioctadec-11-enoyl-sn-glycerol 3-phosphate | cytosol | 3.6.1.26 | - | -
Phosphatidylserine syntase (n-C18:1) | CDP-1,2-dioctadec-11-enoylglycerol + L-Serine => CMP + H+ + Phosphatidylserine (dioctadec-11-enoyl, n-C18:1) | cytosol | 2.7.8.8 | WP_091212766.1 | -
Phosphatidylserine decarboxylase (n-C18:1) | H+ + Phosphatidylserine (dioctadec-11-enoyl, n-C18:1) => CO2 + Phosphatidylethanolamine (dioctadec-11-enoyl, n-C18:1) | cytosol | 4.1.1.65 | WP_091212763.1 | -
Glycerol-3-phosphate dehydrogenase (NAD) | Glycerol 3-phosphate + Nicotinamide adenine dinucleotide <=> Dihydroxyacetone phosphate + H+ + Nicotinamide adenine dinucleotide - reduced | cytosol | 1.1.1.94 | WP_091213664.1 or WP_091218262.1 or WP_091220865.1 | -
2-acyl-glycerophospho-ethanolamine acyltransferase (n-C14:1) | 2-Acyl-sn-glycero-3-phosphoethanolamine (n-C14:1) + ATP + Tetradecenoate (n-C14:1) => AMP + Phosphatidylethanolamine (ditetradec-7-enoyl, n-C14:1) + Diphosphate | cytosol | - | WP_091217634.1 or WP_091218497.1 | -
2-acyl-glycerophospho-glycerol acyltransferase (n-C14:1) | 2-Acyl-sn-glycero-3-phosphoglycerol (n-C14:1) + ATP + Tetradecenoate (n-C14:1) => AMP + Phosphatidylglycerol (ditetradec-7-enoyl, n-C14:1) + Diphosphate | cytosol | - | WP_091217634.1 or WP_091218497.1 | -
Lysophospholipase L2 (2-acylglycerophosphoethanolamine, n-C16:0) | 2-Acyl-sn-glycero-3-phosphoethanolamine (n-C16:0) + H2O => Sn-Glycero-3-phosphoethanolamine + H+ + Hexadecanoate (n-C16:0) | cytosol | 3.1.1.5 | WP_091222400.1 | -
Glycerophosphodiester phosphodiesterase (Glycerophosphoethanolamine) | Sn-Glycero-3-phosphoethanolamine + H2O => Ethanolamine + Glycerol 3-phosphate + H+ | cytosol | 3.1.4.46 | WP_091214892.1 or WP_091215093.1 or WP_091215609.1 or WP_091220714.1 | -
2-acyl-glycerophospho-ethanolamine acyltransferase (n-C16:0) | 2-Acyl-sn-glycero-3-phosphoethanolamine (n-C16:0) + ATP + Hexadecanoate (n-C16:0) => AMP + Phosphatidylethanolamine (dihexadecanoyl, n-C16:0) + Diphosphate | cytosol | 2.3.1.40 | WP_091217634.1 or WP_091218497.1 | -
2-acyl-glycerophospho-glycerol acyltransferase (n-C16:0) | 2-Acyl-sn-glycero-3-phosphoglycerol (n-C16:0) + ATP + Hexadecanoate (n-C16:0) => AMP + Phosphatidylglycerol (dihexadecanoyl, n-C16:0) + Diphosphate | cytosol | - | WP_091217634.1 or WP_091218497.1 | -
Lysophospholipase L2 (2-acylglycerophosphoethanolamine, n-C16:1) | 2-Acyl-sn-glycero-3-phosphoethanolamine (n-C16:1) + H2O => Sn-Glycero-3-phosphoethanolamine + H+ + Hexadecenoate (n-C16:1) | cytosol | - | - | -
2-acyl-glycerophospho-ethanolamine acyltransferase (n-C16:1) | 2-Acyl-sn-glycero-3-phosphoethanolamine (n-C16:1) + ATP + Hexadecenoate (n-C16:1) => AMP + Phosphatidylethanolamine (dihexadec-9enoyl, n-C16:1) + Diphosphate | cytosol | - | WP_091217634.1 or WP_091218497.1 | -
2-acyl-glycerophospho-glycerol acyltransferase (n-C16:1) | 2-Acyl-sn-glycero-3-phosphoglycerol (n-C16:1) + ATP + Hexadecenoate (n-C16:1) => AMP + Phosphatidylglycerol (dihexadec-9-enoyl, n-C16:1) + Diphosphate | cytosol | - | WP_091217634.1 or WP_091218497.1 | -
Lysophospholipase L2 (2-acylglycerophosphoethanolamine, n-C18:0) | 2-Acyl-sn-glycero-3-phosphoethanolamine (n-C18:0) + H2O => Sn-Glycero-3-phosphoethanolamine + H+ + Octadecanoate (n-C18:0) | cytosol | 3.1.1.5 | WP_091222400.1 | -
2-acyl-glycerophospho-ethanolamine acyltransferase (n-C18:0) | 2-Acyl-sn-glycero-3-phosphoethanolamine (n-C18:0) + ATP + Octadecanoate (n-C18:0) => AMP + Phosphatidylethanolamine (dioctadecanoyl, n-C18:0) + Diphosphate | cytosol | 2.3.1.40 | WP_091217634.1 or WP_091218497.1 | -
2-acyl-glycerophospho-glycerol acyltransferase (n-C18:0) | 2-Acyl-sn-glycero-3-phosphoglycerol (n-C18:0) + ATP + Octadecanoate (n-C18:0) => AMP + Phosphatidylglycerol (dioctadecanoyl, n-C18:0) + Diphosphate | cytosol | - | WP_091217634.1 or WP_091218497.1 | -
Lysophospholipase L2 (2-acylglycerophosphoglycerol, n-C16:0) | 2-Acyl-sn-glycero-3-phosphoglycerol (n-C16:0) + H2O => Glycerophosphoglycerol + H+ + Hexadecanoate (n-C16:0) | cytosol | - | - | -
Glycerophosphodiester phosphodiesterase (Glycerophosphoglycerol) | Glycerophosphoglycerol + H2O => Glycerol + Glycerol 3-phosphate + H+ | cytosol | 3.1.4.46 | WP_091214892.1 or WP_091220714.1 | -
Phosphatidylglycerol phosphate phosphatase (periplasm, n-C14:0) | H2O + Phosphatidylglycerophosphate (didodecanoyl, n-C12:0) => Phosphatidylglycerol (didodecanoyl, n-C12:0) + Phosphate | periplasm | 3.1.3.27 | - | -
Cardiolipin synthase (periplasmic, n-C12:0) | 2 Phosphatidylglycerol (didodecanoyl, n-C12:0) <=> Cardiolipin (tetradodecanoyl, n-C12:0) + Glycerol | periplasm | - | WP_091220495.1 or WP_091221143.1 | -
Cardiolipin hydrolase (periplasm, n-C12:0) | Cardiolipin (tetradodecanoyl, n-C12:0) + H2O => H+ + 1,2-didodecanoyl-sn-glycerol 3-phosphate + Phosphatidylglycerol (didodecanoyl, n-C12:0) | periplasm | - | - | -
Phosphatidate phosphatase (periplasmic, n-C12:0) | H2O + 1,2-didodecanoyl-sn-glycerol 3-phosphate => 1,2-Diacyl-sn-glycerol (didodecanoyl, n-C12:0) + Phosphate | periplasm | - | - | -
Phospholipase A1 (phosphatidylglycerol, n-C12:0) (periplasm) | H2O + Phosphatidylglycerol (didodecanoyl, n-C12:0) => 2-Acyl-sn-glycero-3-phosphoglycerol (n-C12:0) + Dodecanoate (n-C12:0) + H+ | periplasm | - | - | -
Cardiolipin synthase (periplasmic, n-C14:1) | 2 Phosphatidylglycerol (ditetradec-7-enoyl, n-C14:1) <=> Cardiolipin (tetratetradec-7-enoyl, n-C14:1) + Glycerol | periplasm | - | WP_091220495.1 | -
Cardiolipin hydrolase (periplasm, n-C14:1) | Cardiolipin (tetratetradec-7-enoyl, n-C14:1) + H2O => H+ + 1,2-ditetradec-7-enoyl-sn-glycerol 3-phosphate + Phosphatidylglycerol (ditetradec-7-enoyl, n-C14:1) | periplasm | - | - | -
Phosphatidate phosphatase (periplasmic, n-C14:1) | H2O + 1,2-ditetradec-7-enoyl-sn-glycerol 3-phosphate => 1,2-Diacyl-sn-glycerol (ditetradec-7-enoyl, n-C14:1) + Phosphate | periplasm | - | - | -
Phospholipase A1 (phosphatidate, n-C14:1) (periplasm) | H2O + 1,2-ditetradec-7-enoyl-sn-glycerol 3-phosphate => 2-tetradec-7-enoyl-sn-glycerol 3-phosphate + Tetradecenoate (n-C14:1) | periplasm | 3.1.1.32 | - | -
Phospholipase A1 (phosphatidylglycerol, n-C14:1) (periplasm) | H2O + Phosphatidylglycerol (ditetradec-7-enoyl, n-C14:1) => 2-Acyl-sn-glycero-3-phosphoglycerol (n-C14:1) + H+ + Tetradecenoate (n-C14:1) | periplasm | - | - | -
Phosphatidylglycerol phosphate phosphatase (periplasm, n-C14:1) | H2O + Phosphatidylglycerophosphate (ditetradec-7-enoyl, n-C14:1) => Phosphatidylglycerol (ditetradec-7-enoyl, n-C14:1) + Phosphate | periplasm | - | - | -
Phosphatidylglycerol phosphate phosphatase (periplasm, n-C16:0) | H2O + Phosphatidylglycerophosphate (dihexadecanoyl, n-C16:0) => Phosphatidylglycerol (dihexadecanoyl, n-C16:0) + Phosphate | periplasm | 3.1.3.27 | - | -
Phospholipase A1 (phosphatidylglycerol, n-C16:0) (periplasm) | H2O + Phosphatidylglycerol (dihexadecanoyl, n-C16:0) => 2-Acyl-sn-glycero-3-phosphoglycerol (n-C16:0) + H+ + Hexadecanoate (n-C16:0) | periplasm | - | - | -
Phospholipase A1 (phosphatidylethanolamine, n-C12:0) (periplasm) | H2O + Phosphatidylethanolamine (didodecanoyl, n-C12:0) => 2-Acyl-sn-glycero-3-phosphoethanolamine (n-C12:0) + Dodecanoate (n-C12:0) + H+ | periplasm | - | - | -
Phospholipase A1 (phosphatidylethanolamine, n-C14:0) (periplasm) | H2O + Phosphatidylethanolamine (ditetradecanoyl, n-C14:0) => 2-Acyl-sn-glycero-3-phosphoethanolamine (n-C14:0) + H+ + Tetradecanoate (n-C14:0) | periplasm | - | - | -
Phospholipase A1 (phosphatidylethanolamine, n-C14:1) (periplasm) | H2O + Phosphatidylethanolamine (ditetradec-7-enoyl, n-C14:1) => 2-Acyl-sn-glycero-3-phosphoethanolamine (n-C14:1) + H+ + Tetradecenoate (n-C14:1) | periplasm | - | - | -
Phospholipase A1 (phosphatidylethanolamine, n-C16:0) (periplasm) | H2O + Phosphatidylethanolamine (dihexadecanoyl, n-C16:0) => 2-Acyl-sn-glycero-3-phosphoethanolamine (n-C16:0) + H+ + Hexadecanoate (n-C16:0) | periplasm | 3.1.1.32 | - | -
Phospholipase A1 (phosphatidylethanolamine, n-C16:1) (periplasm) | H2O + Phosphatidylethanolamine (dihexadec-9enoyl, n-C16:1) => 2-Acyl-sn-glycero-3-phosphoethanolamine (n-C16:1) + H+ + Hexadecenoate (n-C16:1) | periplasm | - | - | -
Phospholipase A1 (phosphatidylethanolamine, n-C18:0) (periplasm) | H2O + Phosphatidylethanolamine (dioctadecanoyl, n-C18:0) => 2-Acyl-sn-glycero-3-phosphoethanolamine (n-C18:0) + H+ + Octadecanoate (n-C18:0) | periplasm | 3.1.1.32 | - | -
Phospholipase A1 (phosphatidylethanolamine, n-C18:1) (periplasm) | H2O + Phosphatidylethanolamine (dioctadec-11-enoyl, n-C18:1) => 2-Acyl-sn-glycero-3-phosphoethanolamine (n-C18:1) + H+ + Octadecenoate (n-C18:1) | periplasm | - | - | -
Phospholipase A1 (phosphatidylglycerol, n-C14:0) (periplasm) | H2O + Phosphatidylglycerol (ditetradecanoyl, n-C14:0) => 2-Acyl-sn-glycero-3-phosphoglycerol (n-C14:0) + H+ + Tetradecanoate (n-C14:0) | periplasm | - | - | -
Phospholipase A1 (phosphatidylglycerol, n-C16:1) (periplasm) | H2O + Phosphatidylglycerol (dihexadec-9-enoyl, n-C16:1) => 2-Acyl-sn-glycero-3-phosphoglycerol (n-C16:1) + H+ + Hexadecenoate (n-C16:1) | periplasm | - | - | -
Phospholipase A1 (phosphatidylglycerol, n-C18:0) (periplasm) | H2O + Phosphatidylglycerol (dioctadecanoyl, n-C18:0) => 2-Acyl-sn-glycero-3-phosphoglycerol (n-C18:0) + H+ + Octadecanoate (n-C18:0) | periplasm | - | - | -
Phospholipase A1 (phosphatidylglycerol, n-C18:1) (periplasm) | H2O + Phosphatidylglycerol (dioctadec-11-enoyl, n-C18:1) => 2-Acyl-sn-glycero-3-phosphoglycerol (n-C18:1) + H+ + Octadecenoate (n-C18:1) | periplasm | - | - | -
Phospholipase A2 (phosphatidylethanolamine, n-C12:0) (periplasm) | H2O + Phosphatidylethanolamine (didodecanoyl, n-C12:0) => 1-Acyl-sn-glycero-3-phosphoethanolamine (n-C12:0) + Dodecanoate (n-C12:0) + H+ | periplasm | - | - | -
Lysophospholipase L1 (2-acylglycerophosphoethanolamine, n-C12:0) (periplasm) | 1-Acyl-sn-glycero-3-phosphoethanolamine (n-C12:0) + H2O => Dodecanoate (n-C12:0) + Sn-Glycero-3-phosphoethanolamine + H+ | periplasm | - | - | -
Phospholipase A2 (phosphatidylethanolamine, n-C18:1) (periplasm) | H2O + Phosphatidylethanolamine (dioctadec-11-enoyl, n-C18:1) => 1-Acyl-sn-glycero-3-phosphoethanolamine (n-C18:1) + H+ + Octadecenoate (n-C18:1) | periplasm | - | - | -
Lysophospholipase L1 (2-acylglycerophosphoethanolamine, n-C18:1) (periplasm) | 1-Acyl-sn-glycero-3-phosphoethanolamine (n-C18:1) + H2O => Sn-Glycero-3-phosphoethanolamine + H+ + Octadecenoate (n-C18:1) | periplasm | - | - | -
Sulfite reductase | 5 H+ + 3 Nicotinamide adenine dinucleotide - reduced + Sulfite => 3 H2O + Hydrogen sulfide + 3 Nicotinamide adenine dinucleotide | cytosol | - | - | -